Organism: Sandaracinobacteroides saxicola. Proteins placed by automatic annotation (unreviewed entries).

Sub-pathway: protein N(6)-(lipoyl)lysine from octanoyl-[acyl-carrier-protein]
Step 1 of 2: lipoyl(octanoyl) transferase (EC 2.3.1.181). Genes: lipB (H3309_13155, A0A7G5IG02)
  octanoyl-[ACP] + L-lysyl-[protein] = N(6)-octanoyl-L-lysyl-[protein] + holo-[ACP] + H(+) [RHEA:17665]
Step 2 of 2: lipoyl synthase (EC 2.8.1.8). Genes: lipA (H3309_07465, A0A7G5ILN9)
  [[Fe-S] cluster scaffold protein carrying a second [4Fe-4S](2+) cluster] + N(6)-octanoyl-L-lysyl-[protein] + 2 oxidized [2Fe-2S]-[ferredoxin] + 2 S-adenosyl-L-methionine + 4 H(+) = [[Fe-S] cluster scaffold protein] + N(6)-[(R)-dihydrolipoyl]-L-lysyl-[protein] + 4 Fe(3+) + 2 hydrogen sulfide + 2 5'-deoxyadenosine + 2 L-methionine + 2 reduced [2Fe-2S]-[ferredoxin] [RHEA:16585]

Pathway: protein lipoylation via endogenous pathway (protein modification) in Sandaracinobacteroides saxicola.
